Central Metabolism in Solemya velesiana gill symbiont
Subsystem of EMBL GEMs Solemya velesiana gill symbiont, a genome-scale metabolic model of Solemya velesiana gill symbiont. It holds 3 reactions and 2 genes.
The model file names no subsystems; reactions are grouped by the subsystem or pathway that their identifiers have in BiGG, VMH, KEGG or MetaCyc, so a group may be only a fragment of its pathway.

reaction | equation | compartment | EC | gene rule | PMID
1,3-propanediol dehydrogenase | H+ + NADH + 3-Hydroxypropanal <-> NAD+ + 1,3-Propanediol | cytosol | 1.1.1.202 | - | -
Pyruvate synthase | CoA + Pyruvate + Ferredoxin (oxidized form 4:2) -> Acetyl-CoA + CO2 + H+ + Ferredoxin (reduced form 4:2) | cytosol | - | WP_078483415.1 | -
Pyruvate,phosphate dikinase. | ATP + Phosphate + Pyruvate -> AMP + H+ + Phosphoenolpyruvate + Diphosphate | cytosol | 2.7.9.1 | WP_078483474.1 | -